Target: Pdc
Organism: Mus musculus (translated from human by orthology)
Evidence: text mining, prediction, high-throughput screens or automatic expansion of pathway diagrams; not curated as such by hand
Identifier: Q9QW08
Protein name: Phosducin

Text-mined or predicted regulation:
1. Rps6ka3 (Ribosomal protein S6 kinase alpha-3) acts on Pdc [NetworKIN; PMID 17570479]
2. Hif1a (Hypoxia-inducible factor 1-alpha) induces transcription of Pdc [ExTRI; PMID 16790428, 18694926]
3. Transcription factors without a cited paper, each regulates transcription of Pdc: Ctcf, Foxa1, Gata2, Gata3 [PAZAR, DoRothEA confidence D]; E2f2 [RegNetwork, TRED, DoRothEA confidence D]